# GRMZM2G099797 targets

Organism: Zea mays
Source: PlantRegMap
Method: promoter scan with the factor's binding motif, no further support

Genes with the motif in their promoter (159):
AC200904.3_FG003, AC203401.3_FG003, AC204212.4_FG001, AC206952.3_FG001, AC210663.3_FG004, AC214648.3_FG003, AC225354.2_FG004, AC231755.1_FG010, AC233955.1_FG009, AC233979.1_FG008, GRMZM2G000127, GRMZM2G002147, GRMZM2G003389, GRMZM2G003784, GRMZM2G004908, GRMZM2G005444, GRMZM2G005835, GRMZM2G005869, GRMZM2G006144, GRMZM2G011213, GRMZM2G011731, GRMZM2G013781, GRMZM2G014750, GRMZM2G016602, GRMZM2G016655,
GRMZM2G018716, GRMZM2G019991, GRMZM2G019999, GRMZM2G023163, GRMZM2G026406, GRMZM2G030312, GRMZM2G032547, GRMZM2G036380, GRMZM2G038449, GRMZM2G039577, GRMZM2G040660, GRMZM2G040954, GRMZM2G040968, GRMZM2G044132, GRMZM2G045084, GRMZM2G045330, GRMZM2G048324, GRMZM2G048450, GRMZM2G049322, GRMZM2G049950, GRMZM2G050658, GRMZM2G051172, GRMZM2G051192, GRMZM2G051752, GRMZM2G052423,
GRMZM2G054410, GRMZM2G058943, GRMZM2G059517, GRMZM2G059565, GRMZM2G061078, GRMZM2G061186, GRMZM2G061663, GRMZM2G063133, GRMZM2G063583, GRMZM2G063647, GRMZM2G064873, GRMZM2G066208, GRMZM2G067176, GRMZM2G068217, GRMZM2G074017, GRMZM2G075244, GRMZM2G076630, GRMZM2G079913, GRMZM2G081803, GRMZM2G084473, GRMZM2G089553, GRMZM2G090718, GRMZM2G091579, GRMZM2G096814, GRMZM2G097030,
GRMZM2G097249, GRMZM2G097770, GRMZM2G107026, GRMZM2G107328, GRMZM2G111269, GRMZM2G111309, GRMZM2G111903, GRMZM2G115162, GRMZM2G115182, GRMZM2G115921, GRMZM2G117608, GRMZM2G119717, GRMZM2G122108, GRMZM2G122712, GRMZM2G123499, GRMZM2G125411, GRMZM2G127683, GRMZM2G129243, GRMZM2G134419, GRMZM2G136971, GRMZM2G137077, GRMZM2G141152, GRMZM2G143258, GRMZM2G150179, GRMZM2G151195,
GRMZM2G155618, GRMZM2G158766, GRMZM2G159119, GRMZM2G166671, GRMZM2G169333, GRMZM2G171139, GRMZM2G172021, GRMZM2G174240, GRMZM2G176358, GRMZM2G179696, GRMZM2G305244, GRMZM2G319955, GRMZM2G323309, GRMZM2G325238, GRMZM2G332412, GRMZM2G338431, GRMZM2G341405, GRMZM2G345725, GRMZM2G347270, GRMZM2G347836, GRMZM2G348509, GRMZM2G359076, GRMZM2G359185, GRMZM2G362778, GRMZM2G363801,
GRMZM2G368767, GRMZM2G401831, GRMZM2G401874, GRMZM2G404608, GRMZM2G409514, GRMZM2G410293, GRMZM2G410812, GRMZM2G413154, GRMZM2G421495, GRMZM2G426275, GRMZM2G440452, GRMZM2G443111, GRMZM2G459003, GRMZM2G460422, GRMZM2G470671, GRMZM2G471876, GRMZM2G473111, GRMZM2G555108, GRMZM2G561273, GRMZM2G701540, GRMZM5G805105, GRMZM5G811408, GRMZM5G815870, GRMZM5G839969, GRMZM5G854199,
GRMZM5G856720, GRMZM5G858983, GRMZM5G876450, GRMZM5G876638, GRMZM5G879872, GRMZM5G889299, GRMZM5G893263, GRMZM5G898684, GRMZM6G785877

Family: ARR-B
